Pathway: Fructose and mannose metabolism - Shewanella xiamenensis
KEGG pathway sxm00051
Organism: Shewanella xiamenensis (Prokaryotes > Bacteria > other Gammaproteobacteria > Shewanella)
Derived from the reference map by orthology, which does not show that the pathway is active here.
Class: Metabolism > Carbohydrate metabolism

## GDP-Man biosynthesis, Man => GDP-Man (module M01015, partly present)
1) D-Mannose => D-Mannose 6-phosphate. Reaction R01326. No gene is listed for this step.
2) D-Mannose 6-phosphate <=> D-Mannose 1-phosphate (R01818, EC 5.4.2.8). Catalysed by phosphomannomutase: MKD32_06965, MKD32_13175.
3) D-Mannose 1-phosphate => GDP-mannose. GTP + D-Mannose 1-phosphate <=> Diphosphate + GDP-mannose (R00885, EC 2.7.7.13). Catalysed by mannose-1-phosphate guanylyltransferase: MKD32_06960.

## Further reactions
- D-Fructose => D-Fructose 6-phosphate. ATP + D-Fructose <=> ADP + D-Fructose 6-phosphate (R00760, EC 2.7.1.4). Catalysed by fructokinase: MKD32_00390, mak (MKD32_13595).
- D-Fructose 1,6-bisphosphate => D-Fructose 6-phosphate. D-Fructose 1,6-bisphosphate + H2O <=> D-Fructose 6-phosphate + Orthophosphate (R00762, EC 3.1.3.11). Catalysed by fructose-1,6-bisphosphatase I: MKD32_03420.
- D-Fructose 1,6-bisphosphate <=> D-Glyceraldehyde 3-phosphate. D-Fructose 1,6-bisphosphate <=> Glycerone phosphate + D-Glyceraldehyde 3-phosphate (R01068, EC 4.1.2.13). Catalysed by fructose-bisphosphate aldolase, class II: fba (MKD32_16710).
- D-Glyceraldehyde 3-phosphate <=> Glycerone phosphate (R01015, EC 5.3.1.1). Catalysed by triosephosphate isomerase (TIM): tpiA (MKD32_15475).
- D-Fructose 1-phosphate <=> Glycerone phosphate + D-Glyceraldehyde (R02568, EC 4.1.2.13). Catalysed by fructose-bisphosphate aldolase, class II: fba.
- D-Mannitol 1-phosphate <=> Mannitol. D-Mannitol 1-phosphate + H2O <=> Mannitol + Orthophosphate (R02167, EC 3.1.3.22). Catalysed by mannitol-1-/sugar-/sorbitol-6-/2-deoxyglucose-6-phosphatase: hxpB (MKD32_18780).

## Compounds on the reference map, across all species
D-Fructose 6-phosphate; D-Fructose; GDP-mannose; Glycerone phosphate; D-Glyceraldehyde 3-phosphate; D-Mannose; (S)-Lactate; L-Sorbose; alpha-D-Glucose; D-Mannose 6-phosphate; GDP-L-fucose; D-Fructose 1,6-bisphosphate; Mannitol; (S)-Lactaldehyde; Mannan; L-Rhamnose; D-Glyceraldehyde; D-Mannose 1-phosphate; D-Mannitol 1-phosphate; beta-D-Fructose 2,6-bisphosphate; D-Sorbitol; L-Rhamnulose; GDP-D-mannuronate; L-Fucose; D-Fructose 1-phosphate; Sorbitol 6-phosphate; L-Fuculose 1-phosphate; L-Rhamnulose 1-phosphate; GDP-4-dehydro-6-deoxy-D-mannose; Fructan; D-Allose; L-Fuconate; L-Fuculose; (Alginate)n; L-Rhamnonate; L-Rhamnofuranose; 1,4-beta-D-Mannan; Sorbose 1-phosphate; D-Allose 6-phosphate; GDP-6-deoxy-D-talose; L-Fucose 1-phosphate; L-Rhamnono-1,4-lactone; GDP-6-deoxy-D-mannose; beta-D-Fructose 2-phosphate; 2-Dehydro-3-deoxy-L-fuconate; 2-Dehydro-3-deoxy-L-rhamnonate; (beta-D-Mannuronate)n; Oligouronide with 4-deoxy-alpha-L-erythro-hex-4-enopyranuronosyl group; ADP-mannose; 2-(alpha-D-Mannosyl)-3-phosphoglycerate; 2-O-(alpha-D-Mannosyl)-D-glycerate; L-Fucono-1,5-lactone; D-Allulose 6-phosphate; 2,4-Diketo-3-deoxy-L-fuconate; beta-L-Fucopyranose

## Related pathways
- Glycolysis / Gluconeogenesis; Galactose metabolism; Ascorbate and aldarate metabolism; Amino sugar and nucleotide sugar metabolism; Pyruvate metabolism
